Pathway: Protein processing in endoplasmic reticulum - Pyrenophora teres
KEGG pathway pte04141
Organism: Pyrenophora teres (Eukaryotes > Fungi > Ascomycetes > Dothideomycetes)
Genes are placed on KEGG's reference pathway by orthology. The organism may not use every step.
Class: Genetic Information Processing > Folding, sorting and degradation

The endoplasmic reticulum (ER) is a subcellular organelle where proteins are folded with the help of lumenal chaperones. Newly synthesized peptides enter the ER via the sec61 pore and are glycosylated. Correctly folded proteins are packaged into transport vesicles that shuttle them to the Golgi complex. Misfolded proteins are retained within the ER lumen in complex with molecular chaperones. Proteins that are terminally misfolded bind to BiP and are directed toward degradation through the proteasome in a process called ER-associated degradation (ERAD). Accumulation of misfolded proteins in the ER causes ER stress and activates a signaling pathway called the unfolded protein response (UPR). In certain severe situations, however, the protective mechanisms activated by the UPR are not sufficient to restore normal ER function and cells die by apoptosis.

[Interactions and regulation (reference wiring, genes placed by orthology)]
- PTT_18066 [SEC13]/PTT_04471 [SEC31] binds PTT_09161 [SEC23]/PTT_13199 [SEC24]/PTT_17947 [SEC24] and PTT_14218 [SAR1].
- PTT_08716 [PREB] activates PTT_14218 [SAR1].
- PTT_17347 [ERO1LB] activates PTT_19353 [PDIA1] group (PTT_19353 [PDIA1], PTT_09149 [PDIA6], PTT_14744 [PDIA6], PTT_01975 [EPS1]).
- PTT_06776 [BCAP31] binds PTT_09674 [SEC61A]/PTT_13234 [SEC61G].
- PTT_03630 [UBXN1_4]/PTT_07704 [NSFL1C] binds PTT_12208 [VCP].
- PTT_10586 [NPLOC4] binds PTT_12208 [VCP] and PTT_16730 [UFD1].

[Genes]
- PTT_15980: dolichyl-diphosphooligosaccharide---protein glycosyltransferase subunit 4 [K00730]
- PTT_00918: hypothetical protein [K01228; EC 3.2.1.106]
- PTT_07345: hypothetical protein [K01228; EC 3.2.1.106]
- PTT_05232: hypothetical protein [K01230; EC 3.2.1.113]
- PTT_08985: hypothetical protein [K01230; EC 3.2.1.113]
- PTT_09488: hypothetical protein [K01230; EC 3.2.1.113]
- PTT_10639: hypothetical protein [K01230; EC 3.2.1.113]
- PTT_12303: hypothetical protein [K01230; EC 3.2.1.113]
- PTT_12478: hypothetical protein [K01230; EC 3.2.1.113]
- PTT_13361: hypothetical protein [K01230; EC 3.2.1.113]
- PTT_18162: hypothetical protein [K01230; EC 3.2.1.113]
- PTT_19077: hypothetical protein [K01230; EC 3.2.1.113]
- PTT_14197: hypothetical protein [K01456; EC 3.5.1.52]
- PTT_18813: hypothetical protein [K03094]
- PTT_14959: translation initiation factor 2 subunit 1 [K03237]
- PTT_09152: hypothetical protein [K03283]
- PTT_11737: hypothetical protein [K03283]
- PTT_04953: hypothetical protein [K03347]
- PTT_16968: hypothetical protein [K03868; EC 2.3.2.32]
- PTT_11723: hypothetical protein [K04079]
- PTT_10190: hypothetical protein [K04523]
- PTT_15646: hypothetical protein [K04554; EC 2.3.2.23]
- PTT_09643: hypothetical protein [K04555; EC 2.3.2.23]
- PTT_11323: hypothetical protein [K05546; EC 3.2.1.207]
- PTT_07069: hypothetical protein [K06689; EC 2.3.2.23]
- PTT_19030: hypothetical protein [K06689; EC 2.3.2.23]
- PTT_06248: hypothetical protein [K07151; EC 2.4.99.18]
- PTT_13234: hypothetical protein [K07342]
- PTT_14218: hypothetical protein [K07953; EC 3.6.5.-]
- PTT_03528: hypothetical protein [K08054]
- PTT_10447: protein kinase C substrate 80K-H [K08288]
- PTT_08190: hypothetical protein [K08852; EC 2.7.11.1, 3.1.26.-]
- PTT_08063: hypoxia up-regulated 1 [K09486]
- PTT_13087: hypothetical protein [K09490; EC 5.6.1.10]
- PTT_07870: DnaJ homolog subfamily B member 12 [K09518]
- PTT_10345: DnaJ homolog subfamily C member 3 [K09523]
- PTT_18339: translocation protein SEC63 [K09540]
- PTT_18424: hypothetical protein [K09561; EC 2.3.2.27]
- PTT_08678: hsp70-interacting protein [K09562]
- PTT_19353: hypothetical protein [K09580; EC 5.3.4.1]
- PTT_09149: hypothetical protein [K09584; EC 5.3.4.1]
- PTT_14744: hypothetical protein [K09584; EC 5.3.4.1]
- PTT_07250: hypothetical protein [K10080]
- PTT_19800: hypothetical protein [K10082]
- PTT_10843: protein OS-9 [K10088]
- PTT_18595: hypothetical protein [K10575; EC 2.3.2.23]
- PTT_19408: hypothetical protein [K10578; EC 2.3.2.23]
- PTT_07876: hypothetical protein [K10597; EC 2.3.2.27]
- PTT_19350: hypothetical protein [K10601; EC 2.3.2.27]
- PTT_11598: hypothetical protein [K10661; EC 2.3.2.27]
- PTT_04968: UV excision repair protein RAD23 [K10839]
- PTT_09674: hypothetical protein [K10956]
- PTT_17347: ERO1-like protein beta [K10976; EC 1.8.4.-]
- PTT_13683: UDP-glucose:glycoprotein glucosyltransferase [K11718; EC 2.4.1.-]
- PTT_13646: translocation protein SEC62 [K12275]
- PTT_08231: dolichyl-diphosphooligosaccharide---protein glycosyltransferase subunit 1 (ribophorin I) [K12666]
- PTT_14601: dolichyl-diphosphooligosaccharide---protein glycosyltransferase subunit 2 (ribophorin II) [K12667]
- PTT_01211: dolichyl-diphosphooligosaccharide---protein glycosyltransferase subunit DAD1/OST2 [K12668]
- PTT_05116: dolichyl-diphosphooligosaccharide---protein glycosyltransferase subunit 3/6 [K12669]
- PTT_14019: dolichyl-diphosphooligosaccharide---protein glycosyltransferase subunit DDOST/WBP1 [K12670]
- PTT_12208: hypothetical protein [K13525]
- PTT_10348: ubiquitin thioesterase OTU1 [K13719; EC 3.1.2.-]
- PTT_08017: HSP20 family protein [K13993]
- PTT_01975: hypothetical protein [K13996; EC 5.3.4.1]
- PTT_17906: DnaJ-related protein SCJ1 [K14002]
- PTT_08716: hypothetical protein [K14003]
- PTT_18066: hypothetical protein [K14004]
- PTT_04471: hypothetical protein [K14005]
- PTT_09161: hypothetical protein [K14006]
- PTT_13199: hypothetical protein [K14007]
- PTT_17947: hypothetical protein [K14007]
- PTT_06776: B-cell receptor-associated protein 31 [K14009]
- PTT_07704: hypothetical protein [K14012]
- PTT_10586: nuclear protein localization protein 4 [K14015]
- PTT_16730: ubiquitin fusion degradation protein 1 [K14016]
- PTT_08359: phospholipase A-2-activating protein [K14018]
- PTT_19182: coupling of ubiquitin conjugation to ER degradation protein 1 [K14022]
- PTT_17853: SEL1 protein [K14026]
- PTT_19626: hypothetical protein [K23741; EC 3.2.1.209]
- PTT_03630: UBX domain-containing protein 1/4 [K24348]
